Na+-translocating Fd:NADH oxidoreductase in Idiomarina loihiensis L2TR

Genome GCF_000008465.1 (Gammaproteobacteria); 6 of 6 orthologous groups present.

- RnfA, Na+-translocating ferredoxin:NAD+ oxidoreductase RNF, RnfA subunit (COG4657; EC 7.2.1.2): IL_RS09215 (WP_011235027.1, 193 aa)
  2 reduced [2Fe-2S]-[ferredoxin] + Na(+)(in) + NAD(+) + H(+) = 2 oxidized [2Fe-2S]-[ferredoxin] + Na(+)(out) + NADH
- RnfB, Na+-translocating ferredoxin:NAD+ oxidoreductase RNF, RnfB subunit (COG2878; EC 7.2.1.2): IL_RS09220 (WP_011235028.1, 193 aa)
  2 reduced [2Fe-2S]-[ferredoxin] + Na(+)(in) + NAD(+) + H(+) = 2 oxidized [2Fe-2S]-[ferredoxin] + Na(+)(out) + NADH
- RnfC, Na+-translocating ferredoxin:NAD+ oxidoreductase  RNF, RnfC subunit (COG4656; EC 7.2.1.2): IL_RS09225 (WP_011235029.1, 556 aa)
  2 reduced [2Fe-2S]-[ferredoxin] + Na(+)(in) + NAD(+) + H(+) = 2 oxidized [2Fe-2S]-[ferredoxin] + Na(+)(out) + NADH
- RnfD, Na+-translocating ferredoxin:NAD+ oxidoreductase  RNF, RnfD subunit (COG4658; EC 7.2.1.2): IL_RS09230 (WP_011235030.1, 350 aa)
  2 reduced [2Fe-2S]-[ferredoxin] + Na(+)(in) + NAD(+) + H(+) = 2 oxidized [2Fe-2S]-[ferredoxin] + Na(+)(out) + NADH
- RnfE, Na+-translocating ferredoxin:NAD+ oxidoreductase  RNF, RnfE subunit (COG4660; EC 7.2.1.2): IL_RS09240 (WP_011235032.1, 226 aa)
  2 reduced [2Fe-2S]-[ferredoxin] + Na(+)(in) + NAD(+) + H(+) = 2 oxidized [2Fe-2S]-[ferredoxin] + Na(+)(out) + NADH
- RnfG, Na+-translocating ferredoxin:NAD+ oxidoreductase RNF, RnfG subunit (COG4659; EC 7.2.1.2): IL_RS09235 (WP_011235031.1, 213 aa)
  2 reduced [2Fe-2S]-[ferredoxin] + Na(+)(in) + NAD(+) + H(+) = 2 oxidized [2Fe-2S]-[ferredoxin] + Na(+)(out) + NADH
